Type X secretion system in Alkalitalea saponilacus SCBZ-SP2

Genome GCF_002201795.1 (Bacteroidota); 2 of 6 orthologous groups present.

- ChiX, Type X secretion system peptidoglycan hydrolase component ChiX (COG6078): CDL62_RS10720 (WP_079556440.1, 264 aa)
- ZliS, Type X secretion system component, combines lysozyme-like N-acetylmuramidase GH108 and peptidoglycan hydrolase domains (COG3926): CDL62_RS12870 (WP_079558983.1, 68 aa)
Not found in this genome: ChiW (COG6077), ChiY (COG6079), ChiZ (COG6080), LydA (COG6081)
